Organism: Bizionia argentinensis JUB59. Proteins placed by automatic annotation (unreviewed entries).

Other members. Genes: BZARG_1866 (G2EG37)

Pathway: dimethylallyl diphosphate biosynthesis (isoprenoid biosynthesis) in Bizionia argentinensis JUB59.
